MapMan bin: Photosynthesis > photophosphorylation > photosystem II > photosynthetic acclimation > acclimation factor activities > light-responsive regulatory protein (SEP)
Species: Lotus japonicus
Database: MapMan bin assignment (MapMan store resource 543)
Identifier: 1.1.1.5.5.3
Parent bin: Photosynthesis > photophosphorylation > photosystem II > photosynthetic acclimation > acclimation factor activities

Genes assigned to this bin (4):
lotjagi4g1v0402500, lotjagi5g1v0359800, lotjagi5g1v0328100, lotjagi4g1v0295100_lc
